A KEGG organism pathway
Organism: Macaca nemestrina (pig-tailed macaque) (Eukaryotes > Animals > Mammals > Primates)
Derived from the reference map by orthology, which does not show that the pathway is active here.

Genes:
EIF2S1 (105472858): eukaryotic translation initiation factor 2 subunit 1 [K03237]
EIF2S2 (105496232): translation initiation factor 2 subunit 2 [K03238]
EIF2B1 (105493911): translation initiation factor eIF-2B subunit alpha [K03239]
EIF2B5 (105480608): translation initiation factor eIF-2B subunit epsilon [K03240]
EIF2B3 (105494924): translation initiation factor eIF-2B subunit gamma [K03241]
EIF2S3 (105478236): translation initiation factor 2 subunit 3 [K03242]
105479450: translation initiation factor 2 subunit 3 [K03242]
EIF2B4 (105479751): translation initiation factor eIF-2B subunit delta [K03680]
EIF2B2 (105495779): translation initiation factor eIF-2B subunit beta [K03754]
HSPA9 (105467075): stress-70 protein, mitochondrial [K04043]
105486316: 60 kDa heat shock protein, mitochondrial [K04077; EC 5.6.1.7]
105466741: LOW QUALITY PROTEIN: heat shock protein HSP 90-alpha-like [K04079]
HSP90AA1 (105467389): heat shock protein HSP 90-alpha [K04079]
HSP90AB1 (105489542): heat shock protein HSP 90-beta [K04079]
ATF4 (105464416): cyclic AMP-dependent transcription factor ATF-4 [K04374]
DDIT3 (105474105): DNA damage-inducible transcript 3 [K04452]
TNFRSF10B (105482067): tumor necrosis factor receptor superfamily member 10A/B [K04722]
TNFRSF10A (105482149): tumor necrosis factor receptor superfamily member 10A/B [K04722]
PPP1CA (105469672): serine/threonine-protein phosphatase PP1-alpha catalytic subunit [K06269; EC 3.1.3.16]
PPP1CB (105479729): serine/threonine-protein phosphatase PP1-beta catalytic subunit [K06269; EC 3.1.3.16]
PPP1CC (105493733): serine/threonine-protein phosphatase PP1-gamma catalytic subunit [K06269; EC 3.1.3.16]
MTOR (105473151): LOW QUALITY PROTEIN: serine/threonine-protein kinase mTOR [K07203; EC 2.7.11.1]
RPTOR (105469284): regulatory-associated protein of mTOR isoform X1 [K07204]
CHAC2 (105465030): glutathione-specific gamma-glutamylcyclotransferase 2 isoform X1 [K07232; EC 4.3.2.7]
CHAC1 (105492056): glutathione-specific gamma-glutamylcyclotransferase 1 [K07232; EC 4.3.2.7]
MLST8 (105485809): target of rapamycin complex subunit LST8 [K08266]
DDIT4 (105466044): DNA damage-inducible transcript 4 protein [K08270]
GABARAP (105473310): gamma-aminobutyric acid receptor-associated protein [K08341]
GABARAPL2 (105491261): gamma-aminobutyric acid receptor-associated protein-like 2 isoform X1 [K08341]
GABARAPL1 (105499929): gamma-aminobutyric acid receptor-associated protein-like 1 [K08341]
LONP1 (105484910): lon protease homolog, mitochondrial [K08675; EC 3.4.21.53]
EIF2AK3 (105496025): eukaryotic translation initiation factor 2-alpha kinase 3 [K08860; EC 2.7.11.1]
ATF5 (105497174): activating transcription factor 5 [K09044]
HSPA5 (105463920): endoplasmic reticulum chaperone BiP [K09490; EC 5.6.1.10]
BBC3 (105478601): bcl-2-binding component 3 [K10132]
TELO2 (105485849): telomere length regulation protein TEL2 homolog isoform X2 [K11137]
PPP1R15A (105478661): protein phosphatase 1 regulatory subunit 15A [K14019]
AKT1S1 (105497176): proline-rich AKT1 substrate 1 isoform X1 [K16184]
EIF2AK1 (105498124): eukaryotic translation initiation factor 2-alpha kinase 1 [K16194; EC 2.7.11.1]
EIF2AK2 (105464848): LOW QUALITY PROTEIN: interferon-induced, double-stranded RNA-activated protein kinase [K16195; EC 2.7.11.1]
EIF2AK4 (105492461): eIF-2-alpha kinase GCN2 isoform X1 [K16196; EC 2.7.11.1]
PPP1R15B (105484796): protein phosphatase 1 regulatory subunit 15B [K17558]
TRIB3 (105496134): tribbles homolog 3 [K19518]
GRB10 (105492378): growth factor receptor-bound protein 10 isoform X1 [K20064]
DEPTOR (105468523): DEP domain-containing mTOR-interacting protein isoform X1 [K20402]
TTI1 (105496320): TELO2-interacting protein 1 homolog [K20403]
FGF21 (105478658): fibroblast growth factor 21 [K22429]
CHCHD2 (105466461): coiled-coil-helix-coiled-coil-helix domain-containing protein 2 [K22758]
105478238: coiled-coil-helix-coiled-coil-helix domain-containing protein 2 [K22758]
CHCHD10 (105497393): coiled-coil-helix-coiled-coil-helix domain-containing protein 10, mitochondrial [K22759]
OMA1 (105495140): metalloendopeptidase OMA1, mitochondrial isoform X1 [K23010; EC 3.4.24.-]

The pathway described above: Integrated stress response (ISR) signaling pathway - Macaca nemestrina (pig-tailed macaque)
KEGG pathway mni04156
Class: Cellular Processes > Cell growth and death
